Streptococcus mutans UA-159

Carbohydrate-active enzymes of this genome, by CAZy family (locus or protein name [GenBank protein]).
Taxonomy ID: 1309
Lineage: cellular organisms; Bacteria; Bacillati; Bacillota; Bacilli; Lactobacillales; Streptococcaceae; Streptococcus
Glycoside Hydrolases (GH) in 27 proteins; GlycosylTransferases (GT) in 20 proteins; Carbohydrate Esterases (CE) in 2 proteins; Carbohydrate-Binding Modules (CBM) in 6 proteins

GH1
  NPS18_05155 [UVT91485.1]
  NPS18_06890 (LacG) [UVT91795.1]
  NPS18_07390 [UVT91890.1]
  NPS18_04600 [UVT93284.1]
GH8
  NPS18_06645 [UVT91749.1]
GH13
  NPS18_09485 (TreC) [UVT92250.1]
  NPS18_07340 [UVT91880.1]
  NPS18_04175 (DexB) [UVT93092.1]
  NPS18_04165 (GtfA) [UVT93090.1]
GH23
  NPS18_05060 [UVT91467.1]
GH25
  NPS18_03305 [UVT92926.1]
  NPS18_03385 [UVT92941.1]
GH31
  NPS18_00550 [UVT92432.1]
GH32
  NPS18_00440 [UVT92412.1]
  NPS18_08585 [UVT92088.1]
GH36
  NPS18_04145 [UVT93282.1]
GH66
  NPS18_09505 (DexA) [UVT93327.1]
GH68
  NPS18_09435 [UVT93326.1]
GH70
  NPS18_04700 (GtfC) [UVT93191.1]
  NPS18_04280 [UVT93113.1]
  NPS18_04695 (GtfB) [UVT93190.1]
GH73
  NPS18_00430 [UVT92410.1]
GH77
  NPS18_07225 (MalQ) [UVT91859.1]
GHnc
  NPS18_09965 [UVT92335.1]
GT1
  NPS18_08435 [UVT92060.1]
GT2
  NPS18_09625 [UVT92273.1]
  NPS18_03935 [UVT93046.1]
  NPS18_03930 [UVT93045.1]
  NPS18_03895 [UVT93038.1]
  NPS18_03910 [UVT93041.1]
  NPS18_06650 [UVT91750.1]
GT4
  NPS18_07330 [UVT91878.1]
  NPS18_07335 [UVT91879.1]
  NPS18_03890 [UVT93037.1]
GT5
  NPS18_07100 (GlgA) [UVT91834.1]
GT8
  NPS18_04865 [UVT93220.1]
GT28
  NPS18_02670 [UVT92807.1]
GT35
  NPS18_07095 [UVT91833.1]
  NPS18_07220 [UVT91858.1]
GT51
  NPS18_09030 (Pbp2A) [UVT92170.1]
  NPS18_02290 (Pbp1A) [UVT92737.1]
  NPS18_09220 (Pbp1B) [UVT92205.1]
GT119
  NPS18_05985 [UVT91637.1]
  NPS18_03405 [UVT92945.1]
CE4
  NPS18_02980 [UVT92866.1]
CE9
  NPS18_02155 (NagA) [UVT92710.1]
CBM41+CBM48+GH13
  NPS18_07120 (PulA) [UVT91838.1]
CBM48+GH13
  NPS18_07115 (GlgB) [UVT91837.1]
CBM50
  NPS18_01840 [UVT92652.1]
  NPS18_09970 [UVT92336.1]
CBM66+GH32+CBM66
  NPS18_00435 [UVT92411.1]